One subsystem of AGORA2 Mitsuokella multacida DSM 20544, a genome-scale metabolic model of Mitsuokella multacida DSM 20544, version 2.01: 4 reactions and 6 genes.
Reactions are grouped by the subsystem they have in other AGORA2 strains.

1. Sulfite reductase (ferredoxin), EC 1.8.7.1
   3 Oxidized ferredoxin + 3 Water + Hydrogen sulfide <-> 3 Reduced ferredoxin + 2 proton + Sulfite  (cytoplasm)
   Genes: 500635.8.peg.1122
   MetaNetX MNXR84814

2. AMP,sulfite:(FAD) oxidoreductase, EC 1.8.99.2
   AMP + Flavin adenine dinucleotide oxidized + 2 proton + Sulfite <-> 5-adenylyl sulfate(2-) + Flavin adenine dinucleotide reduced  (cytoplasm)
   Genes: 500635.8.peg.832
   MetaNetX MNXR85785

3. Sulfate adenyltransferase, EC 2.7.7.4
   ATP + GTP + Water + sulfate -> 5-adenylyl sulfate(2-) + GDP + hydrogenphosphate + Diphosphate  (cytoplasm)
   Genes: 500635.8.peg.829 and 500635.8.peg.830
   MetaNetX MNXR69878

4. Thioredoxin reductase (EC 1.8.1.9)
   proton + Nicotinamide adenine dinucleotide phosphate - reduced + Oxidized thioredoxin <-> Nicotinamide adenine dinucleotide phosphate + Reduced thioredoxin  (cytoplasm)
   Genes: 500635.8.peg.1323 or 500635.8.peg.1773
   MetaNetX MNXR84310

Genes: 500635.8.peg.832, 500635.8.peg.1122, 500635.8.peg.829, 500635.8.peg.830, 500635.8.peg.1323, 500635.8.peg.1773

Subsystem: Sulfur metabolism